Protein biosynthesis > ribosome biogenesis > rRNA biosynthesis > post-transcriptional rRNA modification > methylation
Populus trichocarpa, MapMan bin assignment (PLAZA 5.0)

Identifier: 17.1.1.2.1
Parent bin: Protein biosynthesis > ribosome biogenesis > rRNA biosynthesis > post-transcriptional rRNA modification
Child terms with annotated genes: Protein biosynthesis > ribosome biogenesis > rRNA biosynthesis > post-transcriptional rRNA modification > methylation > rRNA adenosine dimethylase (DIM1A) (1); Protein biosynthesis > ribosome biogenesis > rRNA biosynthesis > post-transcriptional rRNA modification > methylation > rRNA adenosine dimethylase (DIM1B) (1); Protein biosynthesis > ribosome biogenesis > rRNA biosynthesis > post-transcriptional rRNA modification > methylation > rRNA adenosine dimethylase (PFC) (1); Protein biosynthesis > ribosome biogenesis > rRNA biosynthesis > post-transcriptional rRNA modification > methylation > rRNA guanosine methyltransferase (RID2/Bud23/WBSCR22) (2); Protein biosynthesis > ribosome biogenesis > rRNA biosynthesis > post-transcriptional rRNA modification > methylation > C/D small nucleolar ribonucleoprotein (snoRNP) rRNA methylation complex (11)

Protein biosynthesis > ribosome biogenesis > rRNA biosynthesis > post-transcriptional rRNA modification > methylation > rRNA adenosine dimethylase (DIM1A) (1):
LOC7491259

Protein biosynthesis > ribosome biogenesis > rRNA biosynthesis > post-transcriptional rRNA modification > methylation > rRNA adenosine dimethylase (DIM1B) (1):
- LOC7465423 (ribosomal RNA small subunit methyltransferase, mitochondrial)

Protein biosynthesis > ribosome biogenesis > rRNA biosynthesis > post-transcriptional rRNA modification > methylation > rRNA adenosine dimethylase (PFC) (1):
- LOC7464904 (ribosomal RNA small subunit methyltransferase, chloroplastic)

Protein biosynthesis > ribosome biogenesis > rRNA biosynthesis > post-transcriptional rRNA modification > methylation > rRNA guanosine methyltransferase (RID2/Bud23/WBSCR22) (2):
- LOC7467679 (18S rRNA (guanine-N(7))-methyltransferase RID2)
- LOC7476668 (18S rRNA (guanine-N(7))-methyltransferase RID2)

Protein biosynthesis > ribosome biogenesis > rRNA biosynthesis > post-transcriptional rRNA modification > methylation > C/D small nucleolar ribonucleoprotein (snoRNP) rRNA methylation complex (11):
LOC7469503, LOC7454542, LOC18098893, LOC7486858, LOC7454698, LOC7473260, LOC7484920, LOC18104497, LOC7473909, LOC7467445, LOC7474066
